Cobalamine/B12 biosynthesis in Microvirga ossetica V53m

Genome GCF_002741015.1 (Alphaproteobacteria); 20 of 24 orthologous groups present.

- CysG, Uroporphyrinogen-III C-methyltransferase (COG0007; EC 2.1.1.107): BB934_RS23225 (WP_099511807.1, 264 aa), BB934_RS25540 (WP_099512194.1, 491 aa)
- CobF, Precorrin-2 methylase (COG2243; EC 2.1.1.130): BB934_RS23260 (WP_099511813.1, 247 aa)
- CobJ, Precorrin-3B methylase (COG1010; EC 2.1.1.131): BB934_RS23255 (WP_099511812.1, 254 aa)
- CobM, Precorrin-4 methylase (COG2875; EC 2.1.1.133;EC 2.1.1.271): BB934_RS23235 (WP_099511809.1, 257 aa)
- CobK, Precorrin-6x reductase (COG2099; EC 1.3.1.54): BB934_RS23250 (WP_099513170.1, 250 aa)
- CobL, Precorrin-6B methylase 1 (COG2241; EC 2.1.1.132): BB934_RS23245 (WP_237050064.1, 417 aa)
- CobL, Precorrin-6B methylase 2 (COG2242; EC 2.1.1.132): BB934_RS23245 (WP_237050064.1, 417 aa), BB934_RS38855 (WP_099515040.1, 360 aa)
- CobH, Precorrin-8X methylmutase CbiC/CobH (COG2082; EC 5.4.99.61): BB934_RS23265 (WP_099511814.1, 210 aa)
- CobB, Cobyrinic acid a,c-diamide synthase (COG1797; EC 6.3.5.9;EC6.3.5.11): BB934_RS23220 (WP_099511806.1, 440 aa)
- CobN, Cobalamin biosynthesis protein CobN, Mg-chelatase (COG1429; EC 6.6.1.2): BB934_RS23275 (WP_099511816.1, 1136 aa)
- CobT2, Cobalamin biosynthesis cobaltochelatase CobT subunit (COG4547; EC 6.6.1.2): BB934_RS14405 (WP_099510239.1, 632 aa)
- BtuR, ATP:corrinoid adenosyltransferase (COG2109; EC 2.5.1.17): BB934_RS23300 (WP_099511821.1, 201 aa)
- PduO, Cob(II)alamin adenosyltransferase (COG2096; EC 2.5.1.17): BB934_RS09570 (WP_099509420.1, 191 aa)
- CobQ, Cobyric acid synthase (COG1492; EC 6.3.5.10): BB934_RS23305 (WP_099513172.1, 481 aa)
- CbiB, Cobalamin biosynthesis protein CobD/CbiB (COG1270; EC 6.3.1.10): BB934_RS23310 (WP_099511822.1, 328 aa)
- CobU, Adenosyl cobinamide kinase/adenosyl cobinamide phosphate guanylyltransferase (COG2087; EC 2.7.7.62;EC 2.7.1.156): BB934_RS08135 (WP_099509177.1, 181 aa)
- CobS, Cobalamin synthase CobS (adenosylcobinamide-GDP ribazoletransferase) (COG0368; EC 2.7.8.26): BB934_RS04315 (WP_237050291.1, 252 aa)
- CbiG, Cobalt-precorrin 5A hydrolase (COG2073; EC 3.7.1.12): BB934_RS23240 (WP_237050063.1, 128 aa)
- CbiD, Cobalt-precorrin-5B methyltransferase (COG1903; EC 2.1.1.195): BB934_RS23230 (WP_099511808.1, 367 aa)
- CobT, NaMN:DMB phosphoribosyltransferase (COG2038; EC 2.4.2.21): BB934_RS04310 (WP_099508521.1, 341 aa)
Not found in this genome: CobY (COG2266), CbiK (COG4822), SirB (COG2138), CbiZ (COG1865)
